Lipopolysaccharide biosynthesis - Ramlibacter tataouinensis
KEGG pathway rta00540
Organism: Ramlibacter tataouinensis (Prokaryotes > Bacteria > Betaproteobacteria > Ramlibacter)
The steps and any description are KEGG's general ones. This genome's genes are matched to them by orthology.
Class: Metabolism > Glycan biosynthesis and metabolism

Lipopolysaccharide (LPS) is the major component of the outer membrane of Gram-negative bacteria consisting of three domains: a hydrophobic anchor called lipid A, a non-repeating core oligosaccharide (OS) and a repetitive glycan polymer called O-antigen or O-polysaccharide (O-PS). The enzymes for the biosynthesis of lipid A are well conserved among Gram-negative bacterial species. The core OS connecting lipid A with O-antigen is divided into inner and outer parts. Five core types, K-12 and R1-R4, are identified in Escherichia coli, with the common inner part composed of Kdo (ketodeoxyoctulosonic acid) and Hep (heptose) residues and the outer part made of various sugar residues. O-antigen is the most variable part used for serotyping of pathogenic Escherichia coli, where about 170 types are known. All three domains are involved in toxicity, pathogenicity, antimicrobial resistance and other activities.

KDO2-lipid A biosynthesis, Raetz pathway, LpxL-LpxM type (module M00060, partly present)
1. UDP-N-acetyl-alpha-D-glucosamine => UDP-3-O-(3-hydroxytetradecanoyl)-N-acetylglucosamine. (3R)-3-Hydroxytetradecanoyl-[acyl-carrier protein] + UDP-N-acetyl-alpha-D-glucosamine <=> Acyl-carrier protein + UDP-3-O-(3-hydroxytetradecanoyl)-N-acetylglucosamine (R04567, EC 2.3.1.129). Catalysed by UDP-N-acetylglucosamine acyltransferase: lpxA (Rta_17550).
2. UDP-3-O-(3-hydroxytetradecanoyl)-N-acetylglucosamine => UDP-3-O-(3-hydroxytetradecanoyl)-D-glucosamine. UDP-3-O-(3-hydroxytetradecanoyl)-N-acetylglucosamine + H2O <=> UDP-3-O-(3-hydroxytetradecanoyl)-D-glucosamine + Acetate (R04587, EC 3.5.1.108). Catalysed by UDP-3-O-[3-hydroxymyristoyl] N-acetylglucosamine deacetylase: Rta_09760.
3. UDP-3-O-(3-hydroxytetradecanoyl)-D-glucosamine => UDP-2,3-bis(3-hydroxytetradecanoyl)glucosamine. UDP-3-O-(3-hydroxytetradecanoyl)-D-glucosamine + (3R)-3-Hydroxytetradecanoyl-[acyl-carrier protein] <=> UDP-2,3-bis(3-hydroxytetradecanoyl)glucosamine + Acyl-carrier protein (R04550, EC 2.3.1.191). Catalysed by UDP-3-O-[3-hydroxymyristoyl] glucosamine N-acyltransferase: lpxD (Rta_17530).
4. UDP-2,3-bis(3-hydroxytetradecanoyl)glucosamine => Lipid X. UDP-2,3-bis(3-hydroxytetradecanoyl)glucosamine + H2O <=> UMP + Lipid X (R04549, EC 3.6.1.54). Catalysed by UDP-2,3-diacylglucosamine hydrolase: lpxH (Rta_15360).
5. UDP-2,3-bis(3-hydroxytetradecanoyl)glucosamine + Lipid X => Lipid A disaccharide. UDP-2,3-bis(3-hydroxytetradecanoyl)glucosamine + Lipid X <=> UDP + Lipid A disaccharide (R04606, EC 2.4.1.182). Catalysed by lipid-A-disaccharide synthase: Rta_17560.
6. Lipid A disaccharide => 2,3,2'3'-Tetrakis(3-hydroxytetradecanoyl)-D-glucosaminyl-1,6-beta-D-glucosamine 1,4'-bisphosphate. ATP + Lipid A disaccharide <=> ADP + 2,3,2'3'-Tetrakis(3-hydroxytetradecanoyl)-D-glucosaminyl-1,6-beta-D-glucosamine 1,4'-bisphosphate (R04657, EC 2.7.1.130). Catalysed by tetraacyldisaccharide 4'-kinase: lpxK (Rta_21920).
7. 2,3,2'3'-Tetrakis(3-hydroxytetradecanoyl)-D-glucosaminyl-1,6-beta-D-glucosamine 1,4'-bisphosphate => 3-Deoxy-D-manno-octulosonyl-lipid IV(A). 2,3,2'3'-Tetrakis(3-hydroxytetradecanoyl)-D-glucosaminyl-1,6-beta-D-glucosamine 1,4'-bisphosphate + CMP-3-deoxy-D-manno-octulosonate <=> 3-Deoxy-D-manno-octulosonyl-lipid IV(A) + CMP (R04658, EC 2.4.99.12). Catalysed by 3-deoxy-D-manno-octulosonic-acid transferase: Rta_10980.
8. 3-Deoxy-D-manno-octulosonyl-lipid IV(A) => KDO2-lipid IVA. 3-Deoxy-D-manno-octulosonyl-lipid IV(A) + CMP-3-deoxy-D-manno-octulosonate <=> KDO2-lipid IVA + CMP (R05074, EC 2.4.99.13). Catalysed by 3-deoxy-D-manno-octulosonic-acid transferase: Rta_10980.
9. KDO2-lipid IVA => Lauroyl-KDO2-lipid IV(A). Dodecanoyl-[acyl-carrier protein] + KDO2-lipid IVA <=> Lauroyl-KDO2-lipid IV(A) + Acyl-carrier protein (R05146, EC 2.3.1.241). Catalysed by Kdo2-lipid IVA lauroyltransferase/acyltransferase: Rta_07850, Rta_07860.
10. Lauroyl-KDO2-lipid IV(A) => KDO2-lipid A. Reaction R05075. No gene is listed for this step.

Further reactions
* Lipid IVB => Deacyl-lipid IVB. Lipid IVB + H2O <=> Deacyl-lipid IVB + (R)-3-Hydroxymyristic acid (R12198, EC 3.1.1.-). Catalysed by lipid A 3-O-deacylase: Rta_00440, Rta_06570.
* 2,3,2'3'-Tetrakis(3-hydroxytetradecanoyl)-D-glucosaminyl-1,6-beta-D-glucosamine 1,4'-bisphosphate => Deacyl-lipid IVA. 2,3,2'3'-Tetrakis(3-hydroxytetradecanoyl)-D-glucosaminyl-1,6-beta-D-glucosamine 1,4'-bisphosphate + H2O <=> Deacyl-lipid IVA + (R)-3-Hydroxymyristic acid (R12199, EC 3.1.1.-). Catalysed by lipid A 3-O-deacylase: Rta_00440, Rta_06570.
* Octadecanoyl-[acyl-carrier protein] + H. pylori KDO2-lipid IVA <=> Stearoyl-KDO2-lipid IVA + Acyl-carrier protein (R12193, EC 2.3.1.-). Catalysed by Kdo2-lipid IVA lauroyltransferase/acyltransferase: Rta_07850, Rta_07860.
* 3-Deoxy-D-manno-octulosonyl-lipid IV(A) + CMP-3-deoxy-D-manno-octulosonate <=> Di[3-deoxy-D-manno-octulosonyl]-lipid IV(A) + CMP (R06285, EC 2.4.99.13). Catalysed by 3-deoxy-D-manno-octulosonic-acid transferase: Rta_10980.

Other genes on the map
* Rta_10970: candidate LPS heptosyltransferase, Glycosyltransferase Family 9 [K02841; EC 2.4.99.23]
* Rta_01890: Candidate LPS heptosyltransferase, Glycosyltransferase Family 9 [K02843; EC 2.4.99.24]
